Prephenate biosynthesis in Trichlorobacter thiogenes

Class: Metabolic intermediate biosynthesis. Proteins placed by automatic annotation (unreviewed entries).

Sub-pathway: prephenate from chorismate
Step 1 of 1: chorismate mutase (EC 5.4.99.5); prephenate dehydratase (EC 4.2.1.51). Genes: SAMN02745119_02156 (A0A1T4PYZ8)
  chorismate = prephenate [RHEA:13897]
  prephenate + H(+) = 3-phenylpyruvate + CO2 + H2O [RHEA:21648]
